Pathway: Selenocompound metabolism - Demequina sediminis
KEGG pathway dss00450
Organism: Demequina sediminis (Prokaryotes > Bacteria > Actinomycetota > Demequina)
The steps and any description are KEGG's general ones. This genome's genes are matched to them by orthology.
Only part of this genome's gene assignments is listed here.
Class: Metabolism > Metabolism of other amino acids

[Reactions]
L-Selenocysteine => L-Alanine + Hydrogen selenide. L-Selenocysteine + Reduced acceptor <=> Hydrogen selenide + L-Alanine + Acceptor (R03599, EC 4.4.1.16). Catalysed by cysteine desulfurase / selenocysteine lyase: csd (GCM25873_10320).
Selenate => Adenylyl selenate. ATP + Selenate <=> Diphosphate + Adenylyl selenate (R04929, EC 2.7.7.4). Catalysed by sulfate adenylyltransferase subunit 1: cysN (GCM25873_25660).
Selenohomocysteine => L-Selenomethionine. Selenohomocysteine + 5-Methyltetrahydropteroyltri-L-glutamate <=> L-Selenomethionine + Tetrahydropteroyltri-L-glutamate (R09365, EC 2.1.1.14). Catalysed by 5-methyltetrahydropteroyltriglutamate--homocysteine methyltransferase: GCM25873_20860.
L-Selenomethionine => Selenomethionyl-tRNA(Met). ATP + L-Selenomethionine + tRNA(Met) <=> AMP + Diphosphate + Selenomethionyl-tRNA(Met) (R04773, EC 6.1.1.10). Catalysed by methionyl-tRNA synthetase: metG (GCM25873_17010).
